Organism: Aquibacillus halophilus. Proteins placed by automatic annotation (unreviewed entries).

Sub-pathway: IMP from hypoxanthine
Step 1 of 1: hypoxanthine phosphoribosyltransferase (EC 2.4.2.8). Genes: hpt (GH741_20180, A0A6A8DKG3)
  IMP + diphosphate = hypoxanthine + 5-phospho-alpha-D-ribose 1-diphosphate [RHEA:17973]
  GMP + diphosphate = guanine + 5-phospho-alpha-D-ribose 1-diphosphate [RHEA:25424]

Pathway: IMP biosynthesis via salvage pathway (purine metabolism) in Aquibacillus halophilus.
